# Zmynd10
Organism: Mus musculus (translated from human by orthology)
Identifier: Q99ML0
Protein name: Zinc finger MYND domain-containing protein 10

Regulation collected from pathway and interaction resources:
1. Binding partners, no direction known: Tsc22d4 [HPRD, InnateDB, IntAct, SPIKE; PMID 16189514, 25416956, 16713569]